A KEGG organism pathway
Organism: Dechloromonas sp. HYN0024 (Prokaryotes > Bacteria > Betaproteobacteria > Dechloromonas)
Genes are placed on KEGG's reference pathway by orthology. The organism may not use every step.

[Reaction sequence 1]
(1) L-Aspartate => 4-Phospho-L-aspartate. ATP + L-Aspartate <=> ADP + 4-Phospho-L-aspartate (R00480, EC 2.7.2.4). Catalysed by aspartate kinase: HYN24_08490.
(2) 4-Phospho-L-aspartate => L-Aspartate 4-semialdehyde. L-Aspartate 4-semialdehyde + Orthophosphate + NADP+ <=> 4-Phospho-L-aspartate + NADPH + H+ (R02291, EC 1.2.1.11). Catalysed by aspartate-semialdehyde dehydrogenase: asd (HYN24_11505).
(3) L-Aspartate 4-semialdehyde => (2S,4S)-4-Hydroxy-2,3,4,5-tetrahydrodipicolinate. L-Aspartate 4-semialdehyde + Pyruvate <=> (2S,4S)-4-Hydroxy-2,3,4,5-tetrahydrodipicolinate + H2O (R10147, EC 4.3.3.7). Catalysed by 4-hydroxy-tetrahydrodipicolinate synthase: HYN24_03870.
(4) (2S,4S)-4-Hydroxy-2,3,4,5-tetrahydrodipicolinate => 2,3,4,5-Tetrahydrodipicolinate. 2,3,4,5-Tetrahydrodipicolinate + NAD+ + H2O <=> (2S,4S)-4-Hydroxy-2,3,4,5-tetrahydrodipicolinate + NADH + H+ (R04198, EC 1.17.1.8). Catalysed by 4-hydroxy-tetrahydrodipicolinate reductase: HYN24_11260. Alternatively: 2,3,4,5-Tetrahydrodipicolinate + NADP+ + H2O <=> (2S,4S)-4-Hydroxy-2,3,4,5-tetrahydrodipicolinate + NADPH + H+ (R04199, EC 1.17.1.8). Catalysed by 4-hydroxy-tetrahydrodipicolinate reductase: HYN24_11260.
(5) 2,3,4,5-Tetrahydrodipicolinate => N-Succinyl-2-L-amino-6-oxoheptanedioate. Succinyl-CoA + 2,3,4,5-Tetrahydrodipicolinate + H2O <=> CoA + N-Succinyl-2-L-amino-6-oxoheptanedioate (R04365, EC 2.3.1.117). Catalysed by 2,3,4,5-tetrahydropyridine-2,6-dicarboxylate N-succinyltransferase: dapD (HYN24_08710).
(6) N-Succinyl-2-L-amino-6-oxoheptanedioate <=> N-Succinyl-LL-2,6-diaminoheptanedioate. N-Succinyl-LL-2,6-diaminoheptanedioate + 2-Oxoglutarate <=> N-Succinyl-2-L-amino-6-oxoheptanedioate + L-Glutamate (R04475, EC 2.6.1.17). Catalysed by acetylornithine/N-succinyldiaminopimelate aminotransferase: HYN24_04910; N-succinyldiaminopimelate aminotransferase: HYN24_08705.
(7) N-Succinyl-LL-2,6-diaminoheptanedioate => LL-2,6-Diaminoheptanedioate. N-Succinyl-LL-2,6-diaminoheptanedioate + H2O <=> Succinate + LL-2,6-Diaminoheptanedioate (R02734, EC 3.5.1.18). Catalysed by succinyl-diaminopimelate desuccinylase: HYN24_08720.
(8) LL-2,6-Diaminoheptanedioate <=> meso-2,6-Diaminoheptanedioate (R02735, EC 5.1.1.7). Catalysed by diaminopimelate epimerase: HYN24_00980.
(9) meso-2,6-Diaminoheptanedioate => L-Lysine. meso-2,6-Diaminoheptanedioate <=> L-Lysine + CO2 (R00451, EC 4.1.1.20). Catalysed by diaminopimelate decarboxylase: lysA (HYN24_01050).

[Further reactions]
meso-2,6-Diaminoheptanedioate => UDP-N-acetylmuramoyl-L-alanyl-gamma-D-glutamyl-meso-2,6-diaminopimelate. ATP + UDP-N-acetylmuramoyl-L-alanyl-D-glutamate + meso-2,6-Diaminoheptanedioate <=> ADP + Orthophosphate + UDP-N-acetylmuramoyl-L-alanyl-gamma-D-glutamyl-meso-2,6-diaminopimelate (R02788, EC 6.3.2.13). Catalysed by UDP-N-acetylmuramoyl-L-alanyl-D-glutamate--2,6-diaminopimelate ligase: HYN24_12880.
UDP-N-acetylmuramoyl-L-alanyl-gamma-D-glutamyl-meso-2,6-diaminopimelate => UDP-N-acetylmuramoyl-L-alanyl-D-glutamyl-6-carboxy-L-lysyl-D-alanyl-D-alanine. ATP + UDP-N-acetylmuramoyl-L-alanyl-gamma-D-glutamyl-meso-2,6-diaminopimelate + D-Alanyl-D-alanine <=> ADP + Orthophosphate + UDP-N-acetylmuramoyl-L-alanyl-D-glutamyl-6-carboxy-L-lysyl-D-alanyl-D-alanine (R04617, EC 6.3.2.10). Catalysed by UDP-N-acetylmuramoyl-tripeptide--D-alanyl-D-alanine ligase: HYN24_12875; MurE/MurF fusion protein: HYN24_12880.
L-Homoserine <=> L-Aspartate 4-semialdehyde. L-Homoserine + NAD+ <=> L-Aspartate 4-semialdehyde + NADH + H+ (R01773, EC 1.1.1.3). Catalysed by homoserine dehydrogenase: HYN24_06530.
L-Homoserine <=> L-Aspartate 4-semialdehyde. L-Homoserine + NADP+ <=> L-Aspartate 4-semialdehyde + NADPH + H+ (R01775, EC 1.1.1.3). Catalysed by homoserine dehydrogenase: HYN24_06530.

Name of this pathway: Lysine biosynthesis - Dechloromonas sp. HYN0024
KEGG pathway dey00300
Class: Metabolism > Amino acid metabolism

[Modules complete in this genome]
Lysine biosynthesis, succinyl-DAP pathway, aspartate => lysine (M00016)
